Lyases: carbon-carbon lyases (EC 4.1) in the metabolic network rhea_ECOLI of Escherichia coli (strain K12)

- tartronate-semialdehyde synthase: CO2 + 2-hydroxy-3-oxopropanoate <=> H(+) + 2 glyoxylate [generic compartment 1]. Genes: gcl. EC 4.1.1.47
- 3-dehydro-L-gulonate-6-phosphate decarboxylase: 3-dehydro-L-gulonate 6-phosphate + H(+) <=> L-xylulose 5-phosphate + CO2 [generic compartment 1]. Genes: sgbH or ulaD. EC 4.1.1.85
- ornithine decarboxylase: putrescine + CO2 <=> H(+) + L-ornithine [generic compartment 1]. Genes: speC or speF. EC 4.1.1.17
- oxalyl-CoA decarboxylase: CO2 + formyl-CoA <=> H(+) + oxalyl-CoA [generic compartment 1]. Genes: oxc. EC 4.1.1.8
- phosphopantothenoylcysteine decarboxylase: CO2 + (R)-4'-phosphopantetheine <=> H(+) + N-[(R)-4-phosphopantothenoyl]-L-cysteine [generic compartment 1]. Genes: dfp. EC 4.1.1.36
- phosphoenolpyruvate carboxykinase (ATP): ADP + CO2 + phosphoenolpyruvate <=> ATP + oxaloacetate [generic compartment 1]. Genes: pck. EC 4.1.1.49
- low-specificity L-threonine aldolase: L-threonine <=> glycine + acetaldehyde [generic compartment 1]. Genes: ltaE. EC 4.1.2.48
- uroporphyrinogen decarboxylase: 4 CO2 + coproporphyrinogen III <=> 4 H(+) + uroporphyrinogen III [generic compartment 1]. Genes: hemE. EC 4.1.1.37
- phosphomethylpyrimidine synthase: 5'-deoxyadenosine + 4-amino-2-methyl-5-(phosphooxymethyl)pyrimidine + 3 H(+) + formate + CO + L-methionine <=> 5-amino-1-(5-phospho-beta-D-ribosyl)imidazole + S-adenosyl-L-methionine [generic compartment 1]. Genes: thiC. EC 4.1.99.17
- 1,4-dihydroxy-2-naphthoyl-CoA synthase: 1,4-dihydroxy-2-naphthoyl-CoA + H2O <=> H(+) + 2-succinylbenzoyl-CoA [generic compartment 1]. Genes: menB. EC 4.1.3.36
- sulfofructosephosphate aldolase: (2S)-3-sulfolactaldehyde + dihydroxyacetone phosphate <=> 6-deoxy-6-sulfo-D-fructose 1-phosphate [generic compartment 1]. Genes: yihT. EC 4.1.2.57
- phosphoenolpyruvate carboxylase: hydrogencarbonate + phosphoenolpyruvate <=> oxaloacetate + phosphate [generic compartment 1]. Genes: ppc. EC 4.1.1.31
- malonyl-CoA decarboxylase: propanoyl-CoA + CO2 <=> H(+) + (R)-methylmalonyl-CoA [generic compartment 1]. Genes: scpB. EC 4.1.1.9
- indole-3-glycerol-phosphate synthase: CO2 + (1S,2R)-1-C-(indol-3-yl)glycerol 3-phosphate + H2O <=> 1-(2-carboxyphenylamino)-1-deoxy-D-ribulose 5-phosphate + H(+) [generic compartment 1]. Genes: trpC. EC 4.1.1.48
- methylisocitrate lyase: (2S,3R)-3-hydroxybutane-1,2,3-tricarboxylate <=> pyruvate + succinate [generic compartment 1]. Genes: prpB. EC 4.1.3.30
- fructose-bisphosphate aldolase: D-erythrose 4-phosphate + dihydroxyacetone phosphate <=> D-sedoheptulose 1,7-bisphosphate [generic compartment 1]. Genes: fbaA. EC 4.1.2.13
- 3,4-dihydroxy-2-butanone-4-phosphate synthase: D-ribulose 5-phosphate <=> H(+) + (2S)-2-hydroxy-3-oxobutyl phosphate + formate [generic compartment 1]. Genes: ribB. EC 4.1.99.12
- phosphatidylserine decarboxylase: a 1,2-diacyl-sn-glycero-3-phospho-L-serine <=> a 1,2-diacyl-sn-glycero-3-phosphoethanolamine + CO2 [generic compartment 1]. Genes: psd. EC 4.1.1.65
- N-acetylneuraminate lyase: aldehydo-N-acetyl-D-mannosamine + pyruvate <=> aceneuramate [generic compartment 1]. Genes: nanA. EC 4.1.3.3
- 4-hydroxy-3-polyprenylbenzoate decarboxylase: a 4-hydroxy-3-(all-trans-polyprenyl)benzoate <=> a 2-(all-trans-polyprenyl)phenol + CO2 [generic compartment 1]. Genes: ubiD. EC 4.1.1.98
- GTP 3',8-cyclase: (8S)-3',8-cyclo-7,8-dihydroguanosine 5'-triphosphate + 5'-deoxyadenosine + A + L-methionine <=> GTP + AH2 + S-adenosyl-L-methionine [generic compartment 1]. Genes: moaA. EC 4.1.99.22
- orotidine-5'-phosphate decarboxylase: orotidine 5'-phosphate + H(+) <=> UMP + CO2 [generic compartment 1]. Genes: pyrF. EC 4.1.1.23
- isocitrate lyase: D-threo-isocitrate <=> succinate + glyoxylate [generic compartment 1]. Genes: aceA. EC 4.1.3.1
- 2-dehydro-3-deoxyglucarate aldolase: 2-dehydro-3-deoxy-D-glucarate <=> pyruvate + 2-hydroxy-3-oxopropanoate [generic compartment 1]. Genes: garL. EC 4.1.2.20
- 2-dehydro-3-deoxyglucarate aldolase: 5-dehydro-4-deoxy-D-glucarate <=> pyruvate + 2-hydroxy-3-oxopropanoate [generic compartment 1]. Genes: garL. EC 4.1.2.20
- 4-hydroxy-2-oxovalerate aldolase: (S)-4-hydroxy-2-oxopentanoate <=> pyruvate + acetaldehyde [generic compartment 1]. Genes: mhpE. EC 4.1.3.39
- L-allo-threonine <=> glycine + acetaldehyde [generic compartment 1]. Genes: glyA or ltaE. EC 4.1.2.48, 2.1.2.1
- 2-keto-3-deoxy-L-rhamnonate aldolase: 2-dehydro-3-deoxy-L-rhamnonate <=> (S)-lactaldehyde + pyruvate [generic compartment 1]. Genes: yfaU. EC 4.1.2.53
- 2-dehydro-3-deoxy-D-gluconate <=> D-glyceraldehyde + pyruvate [generic compartment 1]. Genes: garL or yfaU or yagE. EC 4.1.2.51
- beta-D-fructose 6-phosphate <=> D-glyceraldehyde 3-phosphate + dihydroxyacetone [generic compartment 1]. Genes: fsaA or fsaB. EC 4.1.2.-
- fructose-bisphosphate aldolase: beta-D-fructose 1,6-bisphosphate <=> D-glyceraldehyde 3-phosphate + dihydroxyacetone phosphate [generic compartment 1]. Genes: fbaB or fbaA. EC 4.1.2.13
- tagatose-bisphosphate aldolase: D-tagatofuranose 1,6-bisphosphate <=> D-glyceraldehyde 3-phosphate + dihydroxyacetone phosphate [generic compartment 1]. Genes: gatY or kbaY. EC 4.1.2.40
- tryptophanase: L-tryptophan + H2O <=> pyruvate + NH4(+) + indole [generic compartment 1]. Genes: tnaA. EC 4.1.99.1
- 4-hydroxy-2-oxoglutarate aldolase: (4S)-4-hydroxy-2-oxoglutarate <=> pyruvate + glyoxylate [generic compartment 1]. Genes: eda. EC 4.1.3.16
- 2-dehydro-3-deoxy-D-pentonate aldolase: 2-dehydro-3-deoxy-D-arabinonate <=> pyruvate + glycolaldehyde [generic compartment 1]. Genes: yagE or yjhH. EC 4.1.2.28
- dihydroneopterin aldolase: 7,8-dihydroneopterin <=> 6-hydroxymethyl-7,8-dihydropterin + glycolaldehyde [generic compartment 1]. Genes: folB. EC 4.1.2.25
- 2-dehydro-3-deoxy-phosphogluconate aldolase: D-glyceraldehyde 3-phosphate + pyruvate <=> 2-dehydro-3-deoxy-6-phospho-D-gluconate [generic compartment 1]. Genes: eda. EC 4.1.2.14
- 2-dehydro-3-deoxy-6-phosphogalactonate aldolase: D-glyceraldehyde 3-phosphate + pyruvate <=> 2-dehydro-3-deoxy-6-phospho-D-galactonate [generic compartment 1]. Genes: dgoA. EC 4.1.2.21
- deoxyribose-phosphate aldolase: D-glyceraldehyde 3-phosphate + acetaldehyde <=> 2-deoxy-D-ribose 5-phosphate [generic compartment 1]. Genes: deoC. EC 4.1.2.4
- L-fuculose-phosphate aldolase: L-fuculose 1-phosphate <=> (S)-lactaldehyde + dihydroxyacetone phosphate [generic compartment 1]. Genes: fucA. EC 4.1.2.17
- rhamnulose-1-phosphate aldolase: L-rhamnulose 1-phosphate <=> (S)-lactaldehyde + dihydroxyacetone phosphate [generic compartment 1]. Genes: rhaD. EC 4.1.2.19
- 3-dehydro-4-phosphotetronate decarboxylase: 3-dehydro-4-O-phospho-L-erythronate + H(+) <=> CO2 + dihydroxyacetone phosphate [generic compartment 1]. Genes: ygbL. EC 4.1.1.104
- 3-dehydro-4-phosphotetronate decarboxylase: 3-dehydro-4-O-phospho-D-erythronate + H(+) <=> CO2 + dihydroxyacetone phosphate [generic compartment 1]. Genes: ygbL. EC 4.1.1.104
- lysine decarboxylase: L-lysine + H(+) <=> CO2 + cadaverine [generic compartment 1]. Genes: ldcC or cadA. EC 4.1.1.18
- 2-iminoacetate synthase: 5'-deoxyadenosine + NADP(+) + 2-iminoacetate + L-methionine + 4-methylphenol <=> S-adenosyl-L-methionine + L-tyrosine + NADPH [generic compartment 1]. Genes: thiH. EC 4.1.99.19
- adenosylmethionine decarboxylase: S-adenosyl 3-(methylsulfanyl)propylamine + CO2 <=> S-adenosyl-L-methionine + H(+) [generic compartment 1]. Genes: speD. EC 4.1.1.50
- diaminopimelate decarboxylase: L-lysine + CO2 <=> H(+) + meso-2,6-diaminopimelate [generic compartment 1]. Genes: lysA. EC 4.1.1.20
- citryl-CoA lyase: acetyl-CoA + oxaloacetate <=> (3S)-citryl-CoA [generic compartment 1]. Genes: citE. EC 4.1.3.34
- 6-carboxytetrahydropterin synthase: 7,8-dihydroneopterin 3'-triphosphate + H2O <=> 2 H(+) + 6-carboxy-5,6,7,8-tetrahydropterin + triphosphate + acetaldehyde [generic compartment 1]. Genes: queD. EC 4.1.2.50
- aspartate 1-decarboxylase: L-aspartate + H(+) <=> CO2 + beta-alanine [generic compartment 1]. Genes: panD. EC 4.1.1.11
- aminodeoxychorismate lyase: 4-amino-4-deoxychorismate <=> H(+) + pyruvate + 4-aminobenzoate [generic compartment 1]. Genes: pabC. EC 4.1.3.38
- anthranilate synthase: anthranilate + H(+) + pyruvate + L-glutamate <=> chorismate + L-glutamine [generic compartment 1]. Genes: trpE or trpD. EC 4.1.3.27
- arginine decarboxylase: CO2 + agmatine <=> H(+) + L-arginine [generic compartment 1]. Genes: adiA or speA. EC 4.1.1.19
- glutamate decarboxylase: CO2 + 4-aminobutanoate <=> H(+) + L-glutamate [generic compartment 1]. Genes: gadA or gadB. EC 4.1.1.15
- chorismate lyase: 4-hydroxybenzoate + pyruvate <=> chorismate [generic compartment 1]. Genes: ubiC. EC 4.1.3.40
- citrate (pro-3S)-lyase: citrate <=> acetate + oxaloacetate [generic compartment 1]. Genes: citF or citE. EC 4.1.3.6
